Organism: Mycolicibacterium grossiae. Proteins placed by automatic annotation (unreviewed entries).

Sub-pathway: (S)-malate from isocitrate
Step 2 of 2: malate synthase (EC 2.3.3.9). Genes: glcB (BEL07_21940, A0A1E8PZB1)
  glyoxylate + acetyl-CoA + H2O = (S)-malate + CoA + H(+) [RHEA:18181]

Pathway: glyoxylate cycle (carbohydrate metabolism) in Mycolicibacterium grossiae.
